Methane metabolism in Pseudomonas guariconensis
Subsystem of 1288410.14 (emmamglass/ProbioticsAndWomensHealth), a genome-scale metabolic model of Pseudomonas guariconensis. It holds 15 reactions and 18 genes.
The model file names no subsystems; reactions are grouped by the subsystem or pathway that their identifiers have in BiGG, VMH, KEGG or MetaCyc, so a group may be only a fragment of its pathway.
The model names genes by KEGG entries, such as prn:BW723_15000. These are probably homologs, not this organism's own genes.

1. Coenzyme B:coenzyme M:methanophenazine oxidoreductase, EC 1.8.98.1
   CoM-S-S-CoB + Dihydromethanophenazine <-> HTP + Methanophenazine + CoM  (cytosol)
   Genes: prn:BW723_15000

2. rxn07849, EC 1.2.99.5
   Formylmethanofuran + H2O <-> Methanofuran + Formate  (cytosol)
   Genes: mhi:Mhar_0798 or mhz:Metho_1810

3. Formate dehydrogenase (NADP+), EC 1.17.1.10, 1.2.1.43
   NADP + Formate -> NADPH + CO2  (cytosol)
   Genes: gme:Gmet_3022

4. S-FORMYLGLUTATHIONE-HYDROLASE-RXN, EC 3.1.2.12
   H2O + S-Formylglutathione <-> GSH + Formate + H+  (cytosol)
   Genes: ppg:PputGB1_1171

5. S-(Hydroxymethyl)Glutathione Synthase, EC 4.4.1.22
   GSH + Formaldehyde <-> S-(Hydroxymethyl)glutathione  (cytosol)
   Genes: mamo:A6B35_25035

6. RXN-2962, EC 1.-.-.-, 1.1.1.284
   NAD + S-(Hydroxymethyl)glutathione <-> S-Formylglutathione + NADH + H+  (cytosol)
   Genes: ddl:Desdi_2924 or psv:PVLB_19365

7. N,N,N-Trimethylamine,Nadph:Oxygen Oxidoreductase (N-Oxide-Forming), EC 1.14.13.148, 1.14.13.8
   (CH3)3N + NADH + O2 -> (CH3)3NO + H2O + NAD  (cytosol)
   Genes: ppun:PP4_21860

8. 5,10-methylenetetrahydromethanopterin:glycine hydroxymethyltransferase, EC 2.1.2.-, 2.1.2.1
   H4MPT + L-Serine <-> 5,10-Methylenetetrahydromethanopterin + H2O + Glycine  (cytosol)
   Genes: ppv:NJ69_16960 or aji:C0Z10_10315 or ppt:PPS_0668

9. L-glutamate:coenzyme F420-0 ligase (GDP-forming), EC 6.3.2.31
   10-[(2S,3S,4R)-5-{[(1S)-1-carboxylatoethyl phosphonato]oxy}-2,3,4-trihydroxypentyl]-8-hydroxy- 2,4-dioxo-2H,3H,4H,10H-pyrimido[4,5-b]quinolin-3-ide + L-Glutamate + GTP -> Coenzyme F420-1 + Phosphate + GDP + H+  (cytosol)
   Genes: gbr:Gbro_3303

10. L-glutamate:coenzyme F420-1 ligase (GDP-forming), EC 6.3.2.34
   Coenzyme F420-1 + L-Glutamate + GTP -> Phosphate + GDP + H+ + Coenzyme F420  (cytosol)
   Genes: gbr:Gbro_3303

11. L-glutamate:coenzyme gamma-F420-2 (ADP-forming), EC 6.3.2.32
   Coenzyme F420 + ATP + L-Glutamate -> 5-O-({[(2S)-1-{[(1S)-1-carboxylato-4-{[(1S)-1-carboxylato-4-{[(1S)-1,3-dicarboxylatopropyl]amino}-4-oxobutyl]amino}-4-oxobutyl]amino}-1-oxopropan-2-yl]oxy}phosphinato)-1-deoxy-1-(8-hydroxy-2,4-dioxo-2H-pyrimido[4,5-b]quinolin-3-id-10(4H)-yl)-D-ribitol + ADP + Phosphate + H+  (cytosol)
   Genes: fpl:Ferp_2172

12. carbon-monoxide,water:ferredoxin oxidoreductase, EC 1.2.7.4
   CO2 + 3 H+ + Reducedferredoxin <-> H2O + CO + Oxidizedferredoxin  (cytosol)
   Genes: mmd:GYY_08350

13. Methylamine:L-glutamate N-methyltransferase, EC 2.1.1.21
   L-Glutamate + Methanamine <-> N-Methyl-L-glutamate + NH3  (cytosol)
   Genes: tee:Tel_14685

14. Fructose-Bisphosphate Aldolase, Putative, EC 4.1.2.13
   Glycerone-phosphate + Glyceraldehyde3-phosphate <-> D-fructose-1,6-bisphosphate  (cytosol)
   Genes: psv:PVLB_02380

15. Fructose-1,6-Bisphosphatase, Putative / D-Fructose-1,6-Bisphosphate 1-Phosphohydrolase, Putative / Fbpase, Putative, EC 3.1.3.11
   H2O + D-fructose-1,6-bisphosphate <-> Phosphate + D-fructose-6-phosphate  (cytosol)
   Genes: ppt:PPS_4885